Organism: Chlamydomonas reinhardtii
Source: MapMan bin assignment (PLAZA 5.0)

Genes assigned to this bin (1):
- CHLRE_12g522450v5 (uncharacterized protein)

MapMan bin: Vesicle trafficking > ER export trafficking > Coat protein II (COPII) coatomer machinery > coat protein complex > scaffolding component Sec31
Identifier: 22.1.1.1.2
Parent bin: Vesicle trafficking > ER export trafficking > Coat protein II (COPII) coatomer machinery > coat protein complex
